Base Excision Repair

Organism: Rattus norvegicus
Source: Reactome R-RNO-73884; GO: base-excision repair (GO:0006284)

Inferred computationally, by protein orthology, from the curated human pathway; names of forms and residue numbers follow that pathway's proteins.

Parent pathway: DNA Repair
Sub-pathways:
- Base-Excision Repair, AP Site Formation
- Resolution of Abasic Sites (AP sites)

PMID: 10583946, 11937636

Participating genes (sub-pathways included) (65): A0A8I5ZYY0, A0A8I6A7P3, A0A8I6AFW8, A0A8I6AGQ8, Acd, Adprs, Apex1, D3ZXP3, Fen1, H2ab2, H2ac1, H2ac10, H2ac18, H2ac4, H2aj, H2az2, H2bc1, H2bc4, H2bcl1, H4c2, Hist1h2ai, Hist1h2bq, Hist3h2ba, Lig1, Lig3, M0RBQ5, Mbd4, Mpg, Mutyh, Neil2, Neil3, Nthl1, Ogg1, Parg, Parp1, Parp2, Pcna, Pnkp, Polb, Pold1, Pold2, Pold3, Pold4, Pole, Pole2, Pole3, Pole4, Pot1, Q4KLM0, Q5EB98, Q5XIB8, Rfc1, Rfc2, Rfc3, Rfc4, Rfc5, Rpa1, Rpa2, Rpa3, Smug1, Tdg, Terf2, Terf2ip, Ung, Xrcc1